Organism: Trifolium pratense
Source: MapMan bin assignment (PLAZA 5.0)

Genes assigned to this bin (3):
- TPR.G16350
- TPR.G16526
- TPR.G27470

MapMan bin: Protein biosynthesis > ribosome biogenesis > small ribosomal subunit (SSU) > SSU proteome > component RPS6
Identifier: 17.1.3.1.7
Parent bin: Protein biosynthesis > ribosome biogenesis > small ribosomal subunit (SSU) > SSU proteome
